D-Arginine and D-ornithine metabolism in Canis familiaris
Subsystem of Path2Models BMID000000141291, a genome-scale metabolic model of Canis familiaris. It holds 3 reactions and 1 gene.
The model assigns no subsystems; reactions are grouped by the KEGG pathway of their KEGG reaction, so a group may be only a fragment of its pathway. Arrows are two-way because the pipeline did not curate directions.

1. D-Ornithine:oxygen oxidoreductase (deaminating), EC 1.4.3.3
   NH4(+) + 5-amino-2-oxopentanoic acid zwitterion + hydrogen peroxide <-> D-ornithinium(1+) + H2O + dioxygen  (intracellular)
   Genes: DAO

2. D-Arginine:oxygen oxidoreductase (deaminating), EC 1.4.3.3
   D-argininium(1+) + H2O + dioxygen <-> 5-guanidino-2-oxopentanoate + NH4(+) + hydrogen peroxide  (intracellular)
   Genes: DAO

3. D-Ornithine:2-oxoglutarate aminotransferase, EC 2.6.1.21
   D-ornithinium(1+) + a 2-oxocarboxylate <-> 5-amino-2-oxopentanoic acid zwitterion + a D-amino acid  (intracellular)
   Genes: DAO